Organism: Caproicibacter fermentans 7D4C2, genome GCF_014303955.1 (Clostridia); 3 of 10 orthologous groups of one pathway present.

- PorA, Pyruvate:ferredoxin oxidoreductase or related 2-oxoacid:ferredoxin oxidoreductase, alpha subunit (COG0674; EC 1.2.7.1): HCR03_RS12875 (WP_156991048.1, 1187 aa)
- PorB, Pyruvate:ferredoxin oxidoreductase or related 2-oxoacid:ferredoxin oxidoreductase, beta subunit (COG1013; EC 1.2.7.1): HCR03_RS12875 (WP_156991048.1, 1187 aa)
- PorG, Pyruvate:ferredoxin oxidoreductase or related 2-oxoacid:ferredoxin oxidoreductase, gamma subunit (COG1014; EC 1.2.7.1): HCR03_RS12875 (WP_156991048.1, 1187 aa)
Not found in this genome: AcoB (COG0022), AceF (COG0508), AcoA (COG1071), PorD (COG1144), PflD (COG1882), AceE (COG2609), PDC1 (COG3961)

Pathway or system: Pyruvate oxidation.
